A KEGG organism pathway
Organism: Tsuneonella flava (Prokaryotes > Bacteria > Alphaproteobacteria > Tsuneonella)
The steps and any description are KEGG's general ones. This genome's genes are matched to them by orthology.

[Reaction sequence 1 (genes listed for only part of it)]
1) GTP => Formamidopyrimidine nucleoside triphosphate. GTP + H2O <=> Formamidopyrimidine nucleoside triphosphate (R00428, EC 3.5.4.16). Catalysed by GTP cyclohydrolase IA: folE (IDJ81_12505).
2) Formamidopyrimidine nucleoside triphosphate => 2,5-Diaminopyrimidine nucleoside triphosphate. Formamidopyrimidine nucleoside triphosphate + H2O <=> 2,5-Diaminopyrimidine nucleoside triphosphate + Formate (R05046, EC 3.5.4.16). Catalysed by GTP cyclohydrolase IA: folE.
3) 2,5-Diaminopyrimidine nucleoside triphosphate <=> 2,5-Diamino-6-(5'-triphosphoryl-3',4'-trihydroxy-2'-oxopentyl)-amino-4-oxopyrimidine (R05048, EC 3.5.4.16). Catalysed by GTP cyclohydrolase IA: folE.
4) 2,5-Diamino-6-(5'-triphosphoryl-3',4'-trihydroxy-2'-oxopentyl)-amino-4-oxopyrimidine => 7,8-Dihydroneopterin 3'-triphosphate. 7,8-Dihydroneopterin 3'-triphosphate + H2O <=> 2,5-Diamino-6-(5'-triphosphoryl-3',4'-trihydroxy-2'-oxopentyl)-amino-4-oxopyrimidine (R04639, EC 3.5.4.16). Catalysed by GTP cyclohydrolase IA: folE.
5) 7,8-Dihydroneopterin 3'-triphosphate => Dihydroneopterin phosphate. Reaction R04638. No gene is listed for this step.
6) Dihydroneopterin phosphate => 7,8-Dihydroneopterin. Reaction R04621. No gene is listed for this step.
- Alternative to steps 5-6: 7,8-Dihydroneopterin 3'-triphosphate => 7,8-Dihydroneopterin. 7,8-Dihydroneopterin 3'-triphosphate + 3 H2O <=> 7,8-Dihydroneopterin + 3 Orthophosphate (R04620, EC 3.1.3.1). Catalysed by alkaline phosphatase D: IDJ81_02180, IDJ81_10585.
7) 7,8-Dihydroneopterin => 6-(Hydroxymethyl)-7,8-dihydropterin. 7,8-Dihydroneopterin <=> Glycolaldehyde + 6-(Hydroxymethyl)-7,8-dihydropterin (R03504, EC 4.1.2.25). Catalysed by 7,8-dihydroneopterin aldolase/epimerase/oxygenase: IDJ81_09460.
8) 6-(Hydroxymethyl)-7,8-dihydropterin => 6-Hydroxymethyl-7,8-dihydropterin diphosphate. ATP + 6-(Hydroxymethyl)-7,8-dihydropterin <=> AMP + 6-Hydroxymethyl-7,8-dihydropterin diphosphate (R03503, EC 2.7.6.3). Catalysed by 2-amino-4-hydroxy-6-hydroxymethyldihydropteridine diphosphokinase: folK (IDJ81_05245).
9) From the product of step 7: 6-(Hydroxymethyl)-7,8-dihydropterin => Dihydropteroate. 6-(Hydroxymethyl)-7,8-dihydropterin + 4-Aminobenzoate <=> Dihydropteroate + H2O (R03066, EC 2.5.1.15). Catalysed by dihydropteroate synthase: folP (IDJ81_09285).
10) From the product of step 8: 6-Hydroxymethyl-7,8-dihydropterin diphosphate => Dihydropteroate. 6-Hydroxymethyl-7,8-dihydropterin diphosphate + 4-Aminobenzoate <=> Diphosphate + Dihydropteroate (R03067, EC 2.5.1.15). Catalysed by dihydropteroate synthase: folP.
11) Dihydropteroate => Dihydrofolate. ATP + Dihydropteroate + L-Glutamate <=> ADP + Orthophosphate + Dihydrofolate (R02237, EC 6.3.2.12, 6.3.2.17). Catalysed by dihydrofolate synthase / folylpolyglutamate synthase: IDJ81_10075.
12) Dihydrofolate <=> Tetrahydrofolate. Tetrahydrofolate + NAD+ <=> Dihydrofolate + NADH + H+ (R00936, EC 1.5.1.3). Catalysed by dihydrofolate reductase: IDJ81_03810. Alternatively: Tetrahydrofolate + NADP+ <=> Dihydrofolate + NADPH + H+ (R00939, EC 1.5.1.3). Catalysed by dihydrofolate reductase: IDJ81_03810.

[Reaction sequence 2]
1) GTP => (8S)-3',8-Cyclo-7,8-dihydroguanosine 5'-triphosphate. GTP + S-Adenosyl-L-methionine + Reduced acceptor <=> (8S)-3',8-Cyclo-7,8-dihydroguanosine 5'-triphosphate + 5'-Deoxyadenosine + L-Methionine + Acceptor (R09394, EC 4.1.99.22). Catalysed by GTP 3',8-cyclase: moaA (IDJ81_09470).
2) (8S)-3',8-Cyclo-7,8-dihydroguanosine 5'-triphosphate => Precursor Z. (8S)-3',8-Cyclo-7,8-dihydroguanosine 5'-triphosphate + H2O <=> Precursor Z + Diphosphate (R11372, EC 4.6.1.17). Catalysed by cyclic pyranopterin monophosphate synthase: moaC (IDJ81_11200).
3) Precursor Z => Molybdopterin. Precursor Z + 2 Thiocarboxy-[sulfur-carrier protein] <=> Molybdopterin + 2 Sulfur-carrier protein (R09395, EC 2.8.1.12). Catalysed by molybdopterin synthase catalytic subunit: IDJ81_09480.
4) Molybdopterin => Adenylated molybdopterin. ATP + Molybdopterin <=> Diphosphate + Adenylated molybdopterin (R09726, EC 2.7.7.75). Catalysed by molybdopterin adenylyltransferase: moaB (IDJ81_11560).
5) Adenylated molybdopterin => Molybdoenzyme molybdenum cofactor. Adenylated molybdopterin + Molybdate <=> Molybdoenzyme molybdenum cofactor + AMP + H2O (R09735, EC 2.10.1.1). Catalysed by molybdopterin molybdotransferase: IDJ81_11205.

[Reaction sequence 3 (genes listed for only part of it)]
1) GTP => Formamidopyrimidine nucleoside triphosphate. Reaction R00428 (folE), as in step 1 of reaction sequence 1.
2) Formamidopyrimidine nucleoside triphosphate => 2,5-Diaminopyrimidine nucleoside triphosphate. Reaction R05046 (folE), as in step 2 of reaction sequence 1.
3) 2,5-Diaminopyrimidine nucleoside triphosphate => 2,5-Diamino-6-(5'-triphosphoryl-3',4'-trihydroxy-2'-oxopentyl)-amino-4-oxopyrimidine. Reaction R05048 (folE), as in step 3 of reaction sequence 1.
4) 2,5-Diamino-6-(5'-triphosphoryl-3',4'-trihydroxy-2'-oxopentyl)-amino-4-oxopyrimidine => 7,8-Dihydroneopterin 3'-triphosphate. Reaction R04639 (folE), as in step 4 of reaction sequence 1.
5) 7,8-Dihydroneopterin 3'-triphosphate => 6-Carboxy-5,6,7,8-tetrahydropterin. Reaction R09959. No gene is listed for this step.
6) 6-Carboxy-5,6,7,8-tetrahydropterin => 7-Carboxy-7-carbaguanine. 6-Carboxy-5,6,7,8-tetrahydropterin <=> 7-Carboxy-7-carbaguanine + Ammonia (R10002, EC 4.3.99.3). Catalysed by 7-carboxy-7-deazaguanine synthase: IDJ81_14960.
7) 7-Carboxy-7-carbaguanine => 7-Cyano-7-carbaguanine. 2 ATP + Ammonia + 7-Carboxy-7-carbaguanine <=> 2 AMP + 2 Diphosphate + 7-Cyano-7-carbaguanine (R09978, EC 6.3.4.20). Catalysed by 7-cyano-7-deazaguanine synthase: queC (IDJ81_01775).
8) 7-Cyano-7-carbaguanine => 7-Aminomethyl-7-carbaguanine. 7-Aminomethyl-7-carbaguanine + 2 NADP+ <=> 7-Cyano-7-carbaguanine + 2 NADPH + 2 H+ (R07605, EC 1.7.1.13). Catalysed by 7-cyano-7-deazaguanine reductase: queF (IDJ81_08790).

[Further reactions]
- GTP => 2,5-Diamino-6-(5-phospho-D-ribosylamino)pyrimidin-4(3H)-one. GTP + 4 H2O <=> Formate + 2,5-Diamino-6-(5-phospho-D-ribosylamino)pyrimidin-4(3H)-one + 2 Orthophosphate (R00425, EC 3.5.4.25). Catalysed by GTP cyclohydrolase II: ribA (IDJ81_01890); 3,4-dihydroxy 2-butanone 4-phosphate synthase / GTP cyclohydrolase II: IDJ81_06925, ribB (IDJ81_09365).
- 7,8-Dihydroneopterin => 7,8-Dihydroxanthopterin. 7,8-Dihydroneopterin + Oxygen <=> 7,8-Dihydroxanthopterin + Formate + Glycolaldehyde (R11037, EC 1.13.11.81). Catalysed by 7,8-dihydroneopterin aldolase/epimerase/oxygenase: IDJ81_09460.
- 7,8-Dihydroneopterin <=> 7,8-Dihydromonapterin (R11073, EC 5.1.99.8). Catalysed by 7,8-dihydroneopterin aldolase/epimerase/oxygenase: IDJ81_09460.
- Dihydrofolate <=> Folate. Dihydrofolate + NAD+ <=> Folate + NADH + H+ (R02235, EC 1.5.1.3). Catalysed by dihydrofolate reductase: IDJ81_03810.
- Folate => Tetrahydrofolate. Tetrahydrofolate + 2 NAD+ <=> Folate + 2 NADH + 2 H+ (R00937, EC 1.5.1.3). Catalysed by dihydrofolate reductase: IDJ81_03810.
- Tetrahydrofolate <=> THF-L-glutamate. ATP + Tetrahydrofolate + L-Glutamate <=> ADP + Orthophosphate + THF-L-glutamate (R00942, EC 6.3.2.17). Catalysed by dihydrofolate synthase / folylpolyglutamate synthase: IDJ81_10075.
- Folate => Tetrahydrofolate. Tetrahydrofolate + 2 NADP+ <=> Folate + 2 NADPH + 2 H+ (R00940, EC 1.5.1.3). Catalysed by dihydrofolate reductase: IDJ81_03810.
- Dihydrofolate <=> Folate. Dihydrofolate + NADP+ <=> Folate + NADPH + H+ (R02236, EC 1.5.1.3). Catalysed by dihydrofolate reductase: IDJ81_03810.
- Tetrahydrobiopterin => 4a-Hydroxytetrahydrobiopterin. L-Phenylalanine + Tetrahydrobiopterin + Oxygen <=> L-Tyrosine + 4a-Hydroxytetrahydrobiopterin (R07211, EC 1.14.16.1). Catalysed by phenylalanine-4-hydroxylase: IDJ81_01945.
- 4a-Hydroxytetrahydrobiopterin => Dihydrobiopterin. 4a-Hydroxytetrahydrobiopterin <=> Dihydrobiopterin + H2O (R04734, EC 4.2.1.96). Catalysed by 4a-hydroxytetrahydrobiopterin dehydratase: IDJ81_07665.
- 7,8-Dihydrobiopterin => Tetrahydrobiopterin. Tetrahydrobiopterin + NADP+ <=> 7,8-Dihydrobiopterin + NADPH + H+ (R11765, EC 1.5.1.3). Catalysed by dihydrofolate reductase: IDJ81_03810.
- Chorismate => 4-Amino-4-deoxychorismate. Chorismate + L-Glutamine <=> 4-Amino-4-deoxychorismate + L-Glutamate (R01716, EC 2.6.1.85). Catalysed by para-aminobenzoate synthetase / 4-amino-4-deoxychorismate lyase: pabB (IDJ81_01855).
- 4-Amino-4-deoxychorismate => 4-Aminobenzoate. 4-Amino-4-deoxychorismate <=> 4-Aminobenzoate + Pyruvate (R05553, EC 4.1.3.38). Catalysed by para-aminobenzoate synthetase / 4-amino-4-deoxychorismate lyase: pabB.
- THF-polyglutamate <=> THF-polyglutamate. ATP + THF-polyglutamate(n) + L-Glutamate <=> ADP + Orthophosphate + THF-polyglutamate(n+1) (R04241, EC 6.3.2.17). Catalysed by dihydrofolate synthase / folylpolyglutamate synthase: IDJ81_10075.

Name of this pathway: Folate biosynthesis - Tsuneonella flava
KEGG pathway tfv00790
Class: Metabolism > Metabolism of cofactors and vitamins

[Modules complete in this genome]
- Tetrahydrofolate biosynthesis, GTP => THF (M00126)
- Molybdenum cofactor biosynthesis, GTP => molybdenum cofactor (M00880)
